MapMan bin: Protein translocation > endoplasmic reticulum > GET post-translational insertion system > GET4-GET5 scaffold subcomplex > component SGT2
Species: Acer truncatum
Database: MapMan bin assignment (PLAZA 5.0)
Identifier: 23.3.2.3.2
Parent bin: Protein translocation > endoplasmic reticulum > GET post-translational insertion system > GET4-GET5 scaffold subcomplex

Genes assigned to this bin (2):
- Atru.chr13.1476_Atru.chr13.1477
- Atru.chr13.1453_Atru.chr13.1454
